Riboflavin biosynthesis in Moraxella caviae

Class: Cofactor biosynthesis. Proteins placed by automatic annotation (unreviewed entries).

Sub-pathway: 2-hydroxy-3-oxobutyl phosphate from D-ribulose 5-phosphate
Step 1 of 1: 3,4-dihydroxy-2-butanone-4-phosphate synthase (EC 4.1.99.12). Genes: ribB (B0181_08795, A0A1S9ZXF7)
  D-ribulose 5-phosphate = (2S)-2-hydroxy-3-oxobutyl phosphate + formate + H(+) [RHEA:18457]

Sub-pathway: 5-amino-6-(D-ribitylamino)uracil from GTP
Step 1 of 4: GTP cyclohydrolase II (EC 3.5.4.25). Genes: ribA (B0181_10815, A0A1S9ZUM4)
  GTP + 4 H2O = 2,5-diamino-6-hydroxy-4-(5-phosphoribosylamino)-pyrimidine + formate + 2 phosphate + 3 H(+) [RHEA:23704]
Step 2 of 4: diaminohydroxyphosphoribosylaminopyrimidine deaminase (EC 3.5.4.26); 5-amino-6-(5-phosphoribosylamino)uracil reductase (EC 1.1.1.193). Genes: B0181_08755 (A0A1S9ZXP0)
  2,5-diamino-6-hydroxy-4-(5-phosphoribosylamino)-pyrimidine + H2O + H(+) = 5-amino-6-(5-phospho-D-ribosylamino)uracil + NH4(+) [RHEA:21868]
  5-amino-6-(5-phospho-D-ribitylamino)uracil + NADP(+) = 5-amino-6-(5-phospho-D-ribosylamino)uracil + NADPH + H(+) [RHEA:17845]

Sub-pathway: riboflavin from 2-hydroxy-3-oxobutyl phosphate and 5-amino-6-(D-ribitylamino)uracil
Step 1 of 2: 6,7-dimethyl-8-ribityllumazine synthase (EC 2.5.1.78). Genes: ribH (B0181_06485, A0A1T0A2T2)
  (2S)-2-hydroxy-3-oxobutyl phosphate + 5-amino-6-(D-ribitylamino)uracil = 6,7-dimethyl-8-(1-D-ribityl)lumazine + phosphate + 2 H2O + H(+) [RHEA:26152]
